Organism: Amycolatopsis acidicola. Proteins placed by automatic annotation (unreviewed entries).

Member: D-alanine--D-alanine ligase (EC 6.3.2.4). Genes: ddl (FPZ12_035630, A0A5N0UR86), ddl (FPZ12_000295, A0A5N0VK55)
  2 D-alanine + ATP = D-alanyl-D-alanine + ADP + phosphate + H(+) [RHEA:11224]
Member: UDP-N-acetylmuramate dehydrogenase (EC 1.3.1.98). Genes: murB (FPZ12_006405, A0A5N0VJL4)
  UDP-N-acetyl-alpha-D-muramate + NADP(+) = UDP-N-acetyl-3-O-(1-carboxyvinyl)-alpha-D-glucosamine + NADPH + H(+) [RHEA:12248]
Member: glutamate racemase (EC 5.1.1.3). Genes: murI (FPZ12_012885, A0A5N0V7V3)
  L-glutamate = D-glutamate [RHEA:12813]
Member: UDP-N-acetylmuramoyl-L-alanine--D-glutamate ligase (EC 6.3.2.9). Genes: murD (FPZ12_038350, A0A5N0UPP1)
  UDP-N-acetyl-alpha-D-muramoyl-L-alanine + D-glutamate + ATP = UDP-N-acetyl-alpha-D-muramoyl-L-alanyl-D-glutamate + ADP + phosphate + H(+) [RHEA:16429]
Member: UDP-N-acetylglucosamine 1-carboxyvinyltransferase (EC 2.5.1.7). Genes: murA (FPZ12_012540, A0A5N0VAE1)
  phosphoenolpyruvate + UDP-N-acetyl-alpha-D-glucosamine = UDP-N-acetyl-3-O-(1-carboxyvinyl)-alpha-D-glucosamine + phosphate [RHEA:18681]
Member: UDP-N-acetylmuramate--L-alanine ligase (EC 6.3.2.8). Genes: murC (FPZ12_038365, A0A5N0URI1)
  UDP-N-acetyl-alpha-D-muramate + L-alanine + ATP = UDP-N-acetyl-alpha-D-muramoyl-L-alanine + ADP + phosphate + H(+) [RHEA:23372]
Member: UDP-N-acetylmuramoyl-L-alanyl-D-glutamate--2,6-diaminopimelate ligase (EC 6.3.2.13). Genes: murE (FPZ12_038335, A0A5N0UTV0)
  UDP-N-acetyl-alpha-D-muramoyl-L-alanyl-D-glutamate + meso-2,6-diaminopimelate + ATP = UDP-N-acetyl-alpha-D-muramoyl-L-alanyl-gamma-D-glutamyl-meso-2,6-diaminopimelate + ADP + phosphate + H(+) [RHEA:23676]
Member: UDP-N-acetylmuramoyl-tripeptide--D-alanyl-D-alanine ligase (EC 6.3.2.10). Genes: murF (FPZ12_038340, A0A5N0USA5)
  D-alanyl-D-alanine + UDP-N-acetyl-alpha-D-muramoyl-L-alanyl-gamma-D-glutamyl-meso-2,6-diaminopimelate + ATP = UDP-N-acetyl-alpha-D-muramoyl-L-alanyl-gamma-D-glutamyl-meso-2,6-diaminopimeloyl-D-alanyl-D-alanine + ADP + phosphate + H(+) [RHEA:28374]
Member: phospho-N-acetylmuramoyl-pentapeptide-transferase (EC 2.7.8.13). Genes: mraY (FPZ12_038345, A0A5N0UNY2)
  UDP-N-acetyl-alpha-D-muramoyl-L-alanyl-gamma-D-glutamyl-meso-2,6-diaminopimeloyl-D-alanyl-D-alanine + di-trans,octa-cis-undecaprenyl phosphate = di-trans,octa-cis-undecaprenyl diphospho-N-acetyl-alpha-D-muramoyl-L-alanyl-D-glutamyl-meso-2,6-diaminopimeloyl-D-alanyl-D-alanine + UMP [RHEA:28386]
Member: undecaprenyldiphospho-muramoylpentapeptide beta-N-acetylglucosaminyltransferase (EC 2.4.1.227). Genes: murG (FPZ12_038360, A0A5N0UMY1)
  di-trans,octa-cis-undecaprenyl diphospho-N-acetyl-alpha-D-muramoyl-L-alanyl-D-glutamyl-meso-2,6-diaminopimeloyl-D-alanyl-D-alanine + UDP-N-acetyl-alpha-D-glucosamine = di-trans,octa-cis-undecaprenyl diphospho-[N-acetyl-alpha-D-glucosaminyl-(1->4)]-N-acetyl-alpha-D-muramoyl-L-alanyl-D-glutamyl-meso-2,6-diaminopimeloyl-D-alanyl-D-alanine + UDP + H(+) [RHEA:31227]
Member: lipid II isoglutaminyl synthase (glutamine-hydrolyzing) (EC 6.3.5.13); glutaminase (EC 3.5.1.2). Genes: gatD (FPZ12_040275, A0A5N0UNF3)
  beta-D-GlcNAc-(1->4)-Mur2Ac(oyl-L-Ala-gamma-D-Glu-L-Lys-D-Ala-D-Ala)-di-trans,octa-cis-undecaprenyl diphosphate + L-glutamine + ATP + H2O = beta-D-GlcNAc-(1->4)-Mur2Ac(oyl-L-Ala-D-isoglutaminyl-L-Lys-D-Ala-D-Ala)-di-trans,octa-cis-undecaprenyl diphosphate + L-glutamate + ADP + phosphate + H(+) [RHEA:57928]
  L-glutamine + H2O = L-glutamate + NH4(+) [RHEA:15889]
Member: lipid II isoglutaminyl synthase (glutamine-hydrolyzing) (EC 6.3.5.13). Genes: murT (FPZ12_040280, A0A5N0UMP0)
  beta-D-GlcNAc-(1->4)-Mur2Ac(oyl-L-Ala-gamma-D-Glu-L-Lys-D-Ala-D-Ala)-di-trans,octa-cis-undecaprenyl diphosphate + L-glutamine + ATP + H2O = beta-D-GlcNAc-(1->4)-Mur2Ac(oyl-L-Ala-D-isoglutaminyl-L-Lys-D-Ala-D-Ala)-di-trans,octa-cis-undecaprenyl diphosphate + L-glutamate + ADP + phosphate + H(+) [RHEA:57928]
  beta-D-GlcNAc-(1->4)-Mur2Ac(oyl-L-Ala-gamma-D-Glu-L-Lys-D-Ala-D-Ala)-di-trans,octa-cis-undecaprenyl diphosphate + ATP = beta-D-GlcNAc-(1->4)-Mur2Ac(oyl-L-Ala-gamma-D-O-P-Glu-L-Lys-D-Ala-D-Ala)-di-trans,octa-cis-undecaprenyl diphosphate + ADP [RHEA:59488]
  beta-D-GlcNAc-(1->4)-Mur2Ac(oyl-L-Ala-gamma-D-O-P-Glu-L-Lys-D-Ala-D-Ala)-di-trans,octa-cis-undecaprenyl diphosphate + NH4(+) = beta-D-GlcNAc-(1->4)-Mur2Ac(oyl-L-Ala-D-isoglutaminyl-L-Lys-D-Ala-D-Ala)-di-trans,octa-cis-undecaprenyl diphosphate + phosphate + H(+) [RHEA:57932]
Other members. Genes: FPZ12_042825 (A0A5N0UPD4), FPZ12_032270 (A0A5N0UW63), FPZ12_027705 (A0A5N0UYH9), FPZ12_009025 (A0A5N0VB72), FPZ12_006395 (A0A5N0VEY2), FPZ12_008040 (A0A5N0VGL4), FPZ12_001575 (A0A5N0VKI9)

Pathway: peptidoglycan biosynthesis (cell wall biogenesis) in Amycolatopsis acidicola.
